Reactions with no subsystem in Sphingobium baderi DE 13
Subsystem of EMBL GEMs Sphingobium baderi DE 13, a genome-scale metabolic model of Sphingobium baderi DE 13. It holds 18 reactions and 11 genes.

1. Alcohol dehydrogenase (propanol) (ALCD3), EC 1.1.1.202
   NAD+ + 1-Propanol <-> H+ + NADH + Propanal  (cytosol)
   Genes: WP_062060995.1

2. Arsenate reductase (thioredoxin) (ASR2), EC 1.20.4.4
   Arsenate + Reduced thioredoxin -> Arsenite + H2O + Oxidized thioredoxin  (cytosol)
   Genes: WP_062069247.1

3. 3 hydroxyacyl CoA dehydratase  3 hydroxydodecanoyl CoA (ECOAH5_2)
   (S)-3-Hydroxydodecanoyl-CoA <-> H2O + Trans Dodec 2 enoyl CoA  (cytosol)
   Genes: WP_030092750.1

4. NAD(P)H-flavin oxidoreductase (FLDO), EC 1.5.1.39
   Reduced FMN + NADP+ -> FMN + H+ + NADPH  (cytosol)
   Genes: WP_031290697.1

5. Glutaredoxin reductase (GRXR), EC 1.8.4.2
   Glutaredoxin (oxidized) + 2 Reduced glutathione -> Glutaredoxin (reduced) + Oxidized glutathione  (cytosol)
   Genes: WP_062067453.1 or WP_062067793.1

6. SCYSSL (SCYSSL_1)
   2 Reduced glutathione + S-Sulfo-L-cysteine <-> L-Cysteine + Oxidized glutathione + H+ + Sulfite  (cytosol)

7. Biomass reaction (Growth)
   0.000215957 10-Formyltetrahydrofolate + 0.497466 L-Alanine + 0.000215957 S-Adenosyl-L-methionine + 0.286451 L-Arginine + 0.233442 L-Asparagine + 0.233442 L-Aspartate + 52.4155 ATP + 0.00504062 Calcium + 0.00504062 Chloride + 0.000557809 CoA + 9.68419e-05 Co2+ + 0.129292 CTP + 0.000686609 Cu2+ + 0.0886878 L-Cysteine + 0.0253397 DATP + 0.0261638 DCTP + 0.0261638 DGTP + 0.0253397 DTTP + 0.000215957 FAD + 0.00650293 Fe2+ + 0.00756142 Fe3+ + 0.254849 L-Glutamine + 0.254849 L-Glutamate + 0.59329 Glycine + 0.208303 GTP + 47.0666 H2O + 0.0917461 L-Histidine + 0.281354 L-Isoleucine + 0.189029 Potassium + 0.436303 L-Leucine + 0.332324 L-Lysine + 0.148832 L-Methionine + 0.00840103 Magnesium + 0.000215957 5,10-Methylenetetrahydrofolate + 0.000669178 Mn2+ + 9.68419e-05 Menaquinol 8 + 0.00177318 NAD+ + 0.000432883 NADP+ + 0.179414 L-Phenylalanine + 0.214074 L-Proline + 0.000215957 Pyridoxal 5'-phosphate + 0.000215957 Riboflavin + 0.208977 L-Serine + 0.004201 Sulfate + 0.000215957 5,6,7,8-Tetrahydrofolate + 0.000215957 Thiamine diphosphate + 0.245675 L-Threonine + 0.0550478 L-Tryptophan + 0.133541 L-Tyrosine + 0.0968419 Undecaprenyl-diphospho-N-acetylmuramoyl-(N-acetylglucosamine)-L-ala-D-glu-meso-2,6-diaminopimeloyl-D-ala-D-ala + 0.139553 UTP + 0.409798 L-Valine + 0.000330231 Zinc -> 52.2462 ADP + 52.2462 H+ + 52.242 Phosphate + 0.749462 Diphosphate  (cytosol)

8. 3 hydroxyacyl CoA dehydrogenase  acetoacetyl CoA (HACD1_2)
   Acetoacetyl-CoA + H+ + NADH <-> NAD+ + S 3 Hydroxybutyryl CoA  (cytosol)
   Genes: WP_062062444.1

9. 3 hydroxyacyl CoA dehydratase  3 hydroxybutanoyl CoA (ECOAH1_2)
   S 3 Hydroxybutyryl CoA <-> Crotonoyl-CoA + H2O  (cytosol)
   Genes: WP_030092750.1

10. HOPNTAL3, EC 4.1.3.39
   4-Hydroxy-2-oxopentanoate -> Acetaldehyde + Pyruvate  (cytosol)

11. IMP cyclohydrolase (ICH), EC 3.5.4.10
   5-Formamido-1-(5-phospho-D-ribosyl)imidazole-4-carboxamide -> H2O + IMP  (cytosol)
   Genes: WP_062061837.1

12. 3-ketoacyl-CoA thiolase (KAT2), EC 2.3.1.9
   3-Oxohexanoyl-CoA + CoA -> Acetyl-CoA + Butanoyl-CoA  (cytosol)
   Genes: WP_021244044.1 or WP_062064118.1

13. 3-ketoacyl-CoA thiolase (KAT3), EC 2.3.1.9
   3-Oxooctanoyl-CoA + CoA -> Acetyl-CoA + Hexanoyl-CoA (n-C6:0CoA)  (cytosol)
   Genes: WP_021244044.1

14. 3-ketoacyl-CoA thiolase (KAT4), EC 2.3.1.9
   3-Oxodecanoyl-CoA + CoA -> Acetyl-CoA + Octanoyl-CoA (n-C8:0CoA)  (cytosol)
   Genes: WP_021244044.1

15. 3-ketoacyl-CoA thiolase (KAT5), EC 2.3.1.9
   3-Oxododecanoyl-CoA + CoA -> Acetyl-CoA + Decanoyl-CoA (n-C10:0CoA)  (cytosol)
   Genes: WP_021244044.1

16. 3-ketoacyl-CoA thiolase (KAT6), EC 2.3.1.9
   3-Oxotetradecanoyl-CoA + CoA -> Acetyl-CoA + Dodecanoyl-CoA (n-C12:0CoA)  (cytosol)
   Genes: WP_021244044.1

17. 3-ketoacyl-CoA thiolase (KAT7), EC 2.3.1.9
   3-Oxohexadecanoyl-CoA + CoA -> Acetyl-CoA + Tetradecanoyl-CoA (n-C14:0CoA)  (cytosol)
   Genes: WP_021244044.1

18. Phosphoglycerate kinase (PGK_1)
   3-Phospho-D-glyceroyl phosphate + ADP <-> 3-Phospho-D-glycerate + ATP  (cytosol)
   Genes: WP_062068913.1

Genes: WP_062060995.1, WP_062069247.1, WP_030092750.1, WP_031290697.1, WP_062067453.1, WP_062067793.1, WP_062062444.1, WP_062061837.1, WP_021244044.1, WP_062064118.1, WP_062068913.1